Organism: Zea mays
Source: MapMan bin assignment (MapMan store resource 537)

Genes assigned to this bin (1):
- LOC103646199 (psbQ-like protein 3, chloroplastic)

MapMan bin: Photosynthesis > photophosphorylation > chlororespiration > NADH dehydrogenase-like (NDH) complex > assembly and maintenance > assembly factor (PQL3)
Identifier: 1.1.8.1.6.11
Parent bin: Photosynthesis > photophosphorylation > chlororespiration > NADH dehydrogenase-like (NDH) complex > assembly and maintenance
